Coenzyme metabolism > FMN/FAD biosynthesis > pyrimidine reductase (PyrR)
Magnolia biondii, MapMan bin assignment (PLAZA 5.0)

Identifier: 7.10.5
Parent bin: Coenzyme metabolism > FMN/FAD biosynthesis

Genes assigned to this bin (1):
- MBI11_g05799_MAGBIO
